L-alanine degradation via dehydrogenase pathway in Actinomadura physcomitrii

Class: Amino-acid degradation. Proteins placed by automatic annotation (unreviewed entries).

Sub-pathway: NH(3) and pyruvate from L-alanine
Step 1 of 1: alanine dehydrogenase (EC 1.4.1.1). Genes: ald (F8568_012140, A0A6I4M9K6)
  L-alanine + NAD(+) + H2O = pyruvate + NH4(+) + NADH + H(+) [RHEA:18405]
